A KEGG organism pathway
Organism: Corticium candelabrum (Eukaryotes > Animals > other Metazoa > Poriferans)
Genes are placed on KEGG's reference pathway by orthology. The organism may not use every step.
Only part of this genome's gene assignments is listed here.

[Reactions]
* 3-Methyl-2-oxobutanoic acid => L-Valine. L-Valine + 2-Oxoglutarate <=> 3-Methyl-2-oxobutanoic acid + L-Glutamate (R01214, EC 2.6.1.42). Catalysed by branched-chain amino acid aminotransferase: 134188437.
* (S)-3-Methyl-2-oxopentanoic acid => L-Isoleucine. L-Isoleucine + 2-Oxoglutarate <=> (S)-3-Methyl-2-oxopentanoic acid + L-Glutamate (R02199, EC 2.6.1.42). Catalysed by branched-chain amino acid aminotransferase: 134188437.
* L-Threonine => 2-Oxobutanoate. L-Threonine <=> 2-Oxobutanoate + Ammonia (R00996, EC 4.3.1.19). Catalysed by threonine dehydratase: 134185976; L-serine/L-threonine ammonia-lyase: 134187519.
* L-Leucine <=> 4-Methyl-2-oxopentanoate. L-Leucine + 2-Oxoglutarate <=> 4-Methyl-2-oxopentanoate + L-Glutamate (R01090, EC 2.6.1.42). Catalysed by branched-chain amino acid aminotransferase: 134188437.

This pathway is Valine, leucine and isoleucine biosynthesis - Corticium candelabrum.
KEGG pathway cclm00290
Class: Metabolism > Amino acid metabolism
